Organism: Tumebacillus permanentifrigoris. Proteins placed by automatic annotation (unreviewed entries).

Sub-pathway: L-seryl-tRNA(Sec) from L-serine and tRNA(Sec)
Step 1 of 1: serine--tRNA ligase (EC 6.1.1.11). Genes: serS (C7459_12612, A0A316D728)
  tRNA(Ser) + L-serine + ATP = L-seryl-tRNA(Ser) + AMP + diphosphate + H(+) [RHEA:12292]
  tRNA(Sec) + L-serine + ATP = L-seryl-tRNA(Sec) + AMP + diphosphate + H(+) [RHEA:42580]

Sub-pathway: selenocysteinyl-tRNA(Sec) from L-seryl-tRNA(Sec) (bacterial route)
Step 1 of 1: L-seryl-tRNA(Sec) selenium transferase (EC 2.9.1.1). Genes: selA (C7459_114121, A0A316D5N4)
  L-seryl-tRNA(Sec) + selenophosphate + H(+) = L-selenocysteinyl-tRNA(Sec) + phosphate [RHEA:22728]

Pathway: selenocysteinyl-tRNA(Sec) biosynthesis (aminoacyl-trna biosynthesis) in Tumebacillus permanentifrigoris.
